One subsystem of Gut microbiome atlas model msp_1023, a genome-scale metabolic model of unclassified Candidatus Gastranaerophilales (metagenomic species pangenome msp_1023): 11 reactions.
The model file names no subsystems; reactions are grouped by the subsystem or pathway that their identifiers have in BiGG, VMH, KEGG or MetaCyc, so a group may be only a fragment of its pathway.

1. L-Arogenate hydro-lyase (decarboxylating), EC 4.2.1.51, 4.2.1.91
   H+ + Pretyrosine => H2O + CO2 + L-Phenylalanine  (cytosol)

2. L-arogenate:NAD+ oxidoreductase, EC 1.3.1.43, 1.3.1.78, 1.3.1.79
   NADP + Pretyrosine => NADPH + CO2 + L-Tyrosine  (cytosol)

3. Phosphoenolpyruvate:D-erythrose-4-phosphate, EC 2.5.1.54, 4.1.2.15
   H2O + Phosphoenolpyruvate + D-Erythrose4-phosphate => Phosphate + H+ + DAHP  (cytosol)

4. 2-Dehydro-3-deoxy-D-arabino-heptonate 7-phosphate phosphate-lyase, EC 4.2.3.4, 4.6.1.3
   DAHP => Phosphate + H+ + 5-Dehydroquinate  (cytosol)

5. 3-Dehydroquinate hydro-lyase, EC 4.2.1.10
   5-Dehydroquinate => H2O + 3-Dehydroshikimate  (cytosol)

6. ATP:shikimate 3-phosphotransferase, EC 2.7.1.71
   ATP + Shikimate => ADP + 3-phosphoshikimate  (cytosol)

7. Phosphoenolpyruvate:3-phosphoshikimate, EC 2.5.1.19
   Phosphoenolpyruvate + 3-phosphoshikimate <=> Phosphate + H+ + 5-O--1-Carboxyvinyl-3-phosphoshikimate  (cytosol)

8. 5-O-(1-Carboxyvinyl)-3-phosphoshikimate phosphate-lyase, EC 4.2.3.5
   5-O--1-Carboxyvinyl-3-phosphoshikimate => Phosphate + H+ + Chorismate  (cytosol)

9. Chorismate pyruvatemutase, EC 5.4.99.5
   Chorismate => Prephenate  (cytosol)

10. Prephenate hydro-lyase (decarboxylating), EC 4.2.1.51, 4.2.1.91
   H+ + Prephenate => H2O + CO2 + Phenylpyruvate  (cytosol)

11. Prephenate:NAD+ oxidoreductase(decarboxylating), EC 1.3.1.12, 1.3.1.43, 1.3.1.52
   NAD + Prephenate => NADH + CO2 + p-hydroxyphenylpyruvate  (cytosol)

Subsystem: Phenylalanine, tyrosine and tryptophan biosynthesis